Organism: Desmodus rotundus. Proteins placed by automatic annotation (unreviewed entries).

Member: aldose 1-epimerase (EC 5.1.3.3). Genes: K9J006
  alpha-D-glucose = beta-D-glucose [RHEA:10264]
  alpha-D-galactose = beta-D-galactose [RHEA:28675]
Member: hexokinase (EC 2.7.1.1); glucokinase (EC 2.7.1.2). Genes: K9IUE0
  D-glucose + ATP = D-glucose 6-phosphate + ADP + H(+) [RHEA:17825]
  a D-hexose + ATP = a D-hexose 6-phosphate + ADP + H(+) [RHEA:22740]
  D-fructose + ATP = D-fructose 6-phosphate + ADP + H(+) [RHEA:16125]

Pathway: hexose metabolism (carbohydrate metabolism) in Desmodus rotundus.
